Inorganic Ion Transport and Metabolism in Methylosarcina fibrata AML C10
Subsystem of EMBL GEMs Methylosarcina fibrata AML C10, a genome-scale metabolic model of Methylosarcina fibrata AML C10. It holds 41 reactions and 31 genes.
The model file names no subsystems; reactions are grouped by the subsystem or pathway that their identifiers have in BiGG, VMH, KEGG or MetaCyc, so a group may be only a fragment of its pathway.

1. Arsenate reductase (ASR), EC 1.20.4.1
   Arsenate + 2 Reduced glutathione -> Arsenite + Oxidized glutathione + H2O  (cytosol)
   Genes: WP_020565243.1

2. Calcium / sodium antiporter (1:1) (CAt6pp)
   Calcium [cytosol] + Sodium [periplasm] <-> Sodium [cytosol] + Calcium [periplasm]
   Genes: WP_020561850.1 or WP_020563079.1

3. Chloride transport out via proton antiport (2:1) (periplasm) (CLt3_2pp)
   H+ [cytosol] + 2 Chloride [periplasm] -> 2 Chloride [cytosol] + H+ [periplasm]

4. Cuprous Oxidase (Cu+1) (CU1Opp), EC 1.16.3
   4 Cu+ + 4 H+ + O2 -> 4 Cu2+ + 2 H2O  (periplasm)
   Genes: WP_020565105.1

5. Copper transport in via permease (no H+) (CU2tpp)
   Cu2+ [periplasm] -> Cu2+ [cytosol]
   Genes: WP_020562185.1

6. Copper (Cu+2) ABC transporter (periplasm) (CU2abcpp), EC 3.6.3.4
   ATP [cytosol] + Cu2+ [cytosol] + H2O [cytosol] -> ADP [cytosol] + H+ [cytosol] + Phosphate [cytosol] + Cu2+ [periplasm]
   Genes: WP_020564609.1 or WP_020565410.1

7. FMNH2-dependent monooxygenase (methanesulfonate) (FDMO2), EC 1.14.14.5
   Reduced FMN + Methanesulfonate + O2 -> Formaldehyde + FMN + H+ + H2O + Sulfite  (cytosol)

8. Iron (II) transport via ABC system (periplasm) (FE2abcpp)
   ATP [cytosol] + H2O [cytosol] + Fe2+ [periplasm] -> ADP [cytosol] + Fe2+ [cytosol] + H+ [cytosol] + Phosphate [cytosol]
   Genes: WP_020562936.1

9. Iron (+2) transport in via permease (no H+) (FE2tpp)
   Fe2+ [periplasm] -> Fe2+ [cytosol]
   Genes: WP_020562185.1

10. Enterochelin transport (secretion periplasm) (FEENTERtex)
   Enterochelin [periplasm] + H+ [periplasm] -> H+ [cytosol] + Enterochelin [extracellular space]
   Genes: WP_020561916.1

11. Ferroxidase (FEROpp), EC 1.16.3.1
   4 Fe2+ + 4 H+ + O2 -> 4 Fe3+ + 2 H2O  (periplasm)
   Genes: WP_020565105.1

12. Magnesium (Mg+2) ABC transporter (ubtake, periplasm) (MG2uabcpp), EC 3.6.3.2
   ATP [cytosol] + H2O [cytosol] + Magnesium [periplasm] -> ADP [cytosol] + H+ [cytosol] + Magnesium [cytosol] + Phosphate [cytosol]
   Genes: WP_020561636.1 or WP_020564074.1

13. Molybdate transport via ABC system (periplasm) (MOBDabcpp), EC 3.6.3.29
   ATP [cytosol] + H2O [cytosol] + Molybdate [periplasm] -> ADP [cytosol] + H+ [cytosol] + Molybdate [cytosol] + Phosphate [cytosol]
   Genes: WP_020563918.1 and WP_020563919.1 and WP_020563920.1 and WP_020563921.1

14. Sodium transport out via proton antiport (cytoplasm to periplasm) (NAt3pp)
   Sodium [cytosol] + H+ [periplasm] -> H+ [cytosol] + Sodium [periplasm]
   Genes: WP_020563940.1 or WP_020565170.1

15. Ammonia reversible transport (periplasm) (NH4tpp)
   Ammonium [periplasm] <-> Ammonium [cytosol]
   Genes: WP_020562547.1 or WP_033412190.1 (can also be spontaneous)

16. Nitrate transport in via nitrite antiport (periplasm) (NO3t7pp)
   Nitrite [cytosol] + Nitrate [periplasm] -> Nitrate [cytosol] + Nitrite [periplasm]
   Genes: WP_020564492.1

17. NO transport (diffusion) (NOtpp)
   Nitric oxide [periplasm] <-> Nitric oxide [cytosol]
   Genes: none (spontaneous)

18. O2 transport via diffusion (periplasm) (O2tpp)
   O2 [periplasm] <-> O2 [cytosol]
   Genes: none (spontaneous)

19. Phosphate reversible transport via symport (periplasm) (PIt2rpp)
   H+ [periplasm] + Phosphate [periplasm] <-> H+ [cytosol] + Phosphate [cytosol]
   Genes: WP_020565052.1

20. Phosphate transport via ABC system (uptake, periplasm) (PIuabcpp), EC 3.6.3.27
   ATP [cytosol] + H2O [cytosol] + Phosphate [periplasm] -> ADP [cytosol] + H+ [cytosol] + 2 Phosphate [cytosol]
   Genes: WP_020564346.1 and WP_020564347.1 and WP_020564348.1 and WP_026223641.1

21. Salmochelin S4 Fe III transport via ABC system periplasm (SALCHS4FEabcpp)
   ATP [cytosol] + H2O [cytosol] + Salmochelin-S4-Fe-III [periplasm] -> ADP [cytosol] + H+ [cytosol] + Phosphate [cytosol] + Salmochelin-S4-Fe-III [cytosol]

22. Salmochelin S4 Fe III reduction Fe III unloading (SALCHS4FER2)
   Reduced FMN + 2 Salmochelin-S4-Fe-III -> 2 Fe2+ + FMN + 2 H+ + 2 Salmochelin-S4  (cytosol)

23. Salmochelin S4 transport secretion periplasm (SALCHS4tex)
   H+ [periplasm] + Salmochelin-S4 [periplasm] -> H+ [cytosol] + Salmochelin-S4 [extracellular space]

24. Sulfate transport via ABC system (periplasm) (SULabcpp), EC 3.6.3.25
   ATP [cytosol] + H2O [cytosol] + Sulfate [periplasm] -> ADP [cytosol] + H+ [cytosol] + Phosphate [cytosol] + Sulfate [cytosol]
   Genes: WP_020563918.1 and WP_020563919.1 and WP_020563920.1 and WP_020563921.1

25. Thiosulfate transport via ABC system (periplasm) (TSULabcpp), EC 3.6.3.25
   ATP [cytosol] + H2O [cytosol] + Thiosulfate [periplasm] -> ADP [cytosol] + H+ [cytosol] + Phosphate [cytosol] + Thiosulfate [cytosol]
   Genes: WP_020563918.1 and WP_020563919.1 and WP_020563920.1 and WP_020563921.1

26. Cadmium (Cd+2) ABC transporter (periplasm) (CD2abcpp), EC 3.6.3.46
   ATP [cytosol] + Cadmium [cytosol] + H2O [cytosol] -> ADP [cytosol] + H+ [cytosol] + Phosphate [cytosol] + Cadmium [periplasm]
   Genes: WP_020565410.1

27. Cadmium (+2) transport in via permease (no H+) (CD2tpp)
   Cadmium [periplasm] -> Cadmium [cytosol]
   Genes: WP_020562185.1

28. Cadmium (Cd+2) transport out via proton antiport (periplasm) (CD2t3pp)
   Cadmium [cytosol] + H+ [periplasm] -> H+ [cytosol] + Cadmium [periplasm]
   Genes: WP_020565201.1

29. Cobalt (Co+2) ABC transporter (periplasm) (COBALT2abcpp)
   ATP [cytosol] + Co2+ [cytosol] + H2O [cytosol] -> ADP [cytosol] + H+ [cytosol] + Phosphate [cytosol] + Co2+ [periplasm]
   Genes: WP_020565410.1

30. Cobalt transport in via permease (no H+) (COBALT2tpp)
   Co2+ [periplasm] -> Co2+ [cytosol]
   Genes: WP_020562185.1

31. Cobalt (Co+2) transport out via proton antiport (periplasm) (COBALT2t3pp)
   Co2+ [cytosol] + H+ [periplasm] -> H+ [cytosol] + Co2+ [periplasm]
   Genes: WP_020565201.1

32. Potassium transport in via proton symport (periplasm) (Kt2pp)
   H+ [periplasm] + Potassium [periplasm] -> H+ [cytosol] + Potassium [cytosol]
   Genes: WP_020562610.1 or WP_020562877.1 or WP_033412240.1 or (WP_020562782.1 and WP_033412240.1)

33. Potassium transport out via proton antiport (periplasm) (Kt3pp)
   Potassium [cytosol] + H+ [periplasm] -> H+ [cytosol] + Potassium [periplasm]
   Genes: WP_020564316.1

34. Manganese (Mn+2) transport out via proton antiport (periplasm) (MN2t3pp)
   Mn2+ [cytosol] + H+ [periplasm] -> H+ [cytosol] + Mn2+ [periplasm]
   Genes: WP_020565201.1

35. Manganese transport in via permease (no H+) (MN2tpp)
   Mn2+ [periplasm] -> Mn2+ [cytosol]
   Genes: WP_020562185.1

36. Nickle (Ni+2) ABC transporter (periplasm) (NI2abcpp), EC 3.6.3.24
   ATP [cytosol] + H2O [cytosol] + Nickel [cytosol] -> ADP [cytosol] + H+ [cytosol] + Phosphate [cytosol] + Nickel [periplasm]
   Genes: WP_020565410.1

37. Nickel (+2) transport in via permease (no H+) (NI2tpp)
   Nickel [periplasm] -> Nickel [cytosol]

38. Nickle (Ni+2) transport out via proton antiport (periplasm) (NI2t3pp)
   Nickel [cytosol] + H+ [periplasm] -> H+ [cytosol] + Nickel [periplasm]
   Genes: WP_020565201.1

39. Zinc (Zn+2) ABC transporter, efflux (periplasm) (ZN2abcpp), EC 3.6.3.5
   ATP [cytosol] + H2O [cytosol] + Zinc [cytosol] -> ADP [cytosol] + H+ [cytosol] + Phosphate [cytosol] + Zinc [periplasm]
   Genes: WP_020565410.1

40. Zinc transport in via permease (no H+) (ZN2tpp)
   Zinc [periplasm] -> Zinc [cytosol]
   Genes: WP_020562185.1

41. Zinc (Zn+2) transport out via proton antiport (periplasm) (ZN2t3pp)
   Zinc [cytosol] + H+ [periplasm] -> H+ [cytosol] + Zinc [periplasm]
   Genes: WP_020565201.1

Genes: WP_020565243.1, WP_020561850.1, WP_020563079.1, WP_020565410.1, WP_020565201.1, WP_020562185.1, WP_020565105.1, WP_020564609.1, WP_020562936.1, WP_020561916.1, WP_020562610.1, WP_020562877.1, WP_033412240.1, WP_020562782.1, WP_020564316.1, WP_020561636.1, WP_020564074.1, WP_020563918.1, WP_020563919.1, WP_020563920.1, WP_020563921.1, WP_020563940.1, WP_020565170.1, WP_020562547.1, WP_033412190.1, WP_020564492.1, WP_020565052.1, WP_020564346.1, WP_020564347.1, WP_020564348.1, WP_026223641.1